Primary bile acid biosynthesis - Cariama cristata (Red-legged seriema)
KEGG pathway ccri00120
Organism: Cariama cristata (Red-legged seriema) (Eukaryotes > Animals > Birds > Cariamiformes)
Derived from the reference map by orthology, which does not show that the pathway is active here.
Class: Metabolism > Lipid metabolism

Bile acids are steroid carboxylic acids derived from cholesterol in vertebrates. The primary bile acids, cholic acid and chenodeoxycholic acid, are synthesized in the liver and conjugated with taurine or glycine before secretion via bile into the intestine. The conversion from cholesterol to cholic and chenodeoxycholic acids involves four steps: 1) the initiation of synthesis by 7alpha-hydroxylation of sterol precursors, 2) further modifications to the ring structures, 3) side-chain oxidation and shortening (cleavage) by three carbons, and 4) conjugation of the bile acid with taurine or glycine.

## Bile acid biosynthesis, cholesterol => cholate/chenodeoxycholate (module M00104, partly present)
1) Cholesterol => 7alpha-Hydroxycholesterol. Cholesterol + Oxygen + [Reduced NADPH---hemoprotein reductase] <=> 7alpha-Hydroxycholesterol + [Oxidized NADPH---hemoprotein reductase] + H2O (R01463, EC 1.14.14.23). Catalysed by cholesterol 7alpha-monooxygenase: 104163021.
2) 7alpha-Hydroxycholesterol => 7alpha-Hydroxycholest-4-en-3-one. 7alpha-Hydroxycholesterol + NAD+ <=> 7alpha-Hydroxycholest-4-en-3-one + NADH + H+ (R04263, EC 1.1.1.181). Catalysed by cholest-5-ene-3beta,7alpha-diol 3beta-dehydrogenase: HSD3B7 (104162394).
3) 7alpha-Hydroxycholest-4-en-3-one => 4-Cholesten-7alpha,12alpha-diol-3-one. 7alpha-Hydroxycholest-4-en-3-one + [Reduced NADPH---hemoprotein reductase] + Oxygen <=> 4-Cholesten-7alpha,12alpha-diol-3-one + [Oxidized NADPH---hemoprotein reductase] + H2O (R04826, EC 1.14.14.139). Catalysed by sterol 12-alpha-hydroxylase: 104165126.
4) 4-Cholesten-7alpha,12alpha-diol-3-one => 7alpha,12alpha-Dihydroxy-5beta-cholestan-3-one. 7alpha,12alpha-Dihydroxy-5beta-cholestan-3-one + NADP+ <=> 4-Cholesten-7alpha,12alpha-diol-3-one + NADPH + H+ (R04823, EC 1.3.1.3). Catalysed by 3-oxo-5-beta-steroid 4-dehydrogenase: 104167113.
5) 7alpha,12alpha-Dihydroxy-5beta-cholestan-3-one => 3alpha,7alpha,12alpha-Trihydroxy-5beta-cholestane. Reaction R04824 or R04825. No gene is listed for this step.
6) 3alpha,7alpha,12alpha-Trihydroxy-5beta-cholestane => 3alpha,7alpha,12alpha,26-Tetrahydroxy-5beta-cholestane. 3alpha,7alpha,12alpha-Trihydroxy-5beta-cholestane + Oxygen + 2 H+ + 2 Reduced adrenal ferredoxin <=> 3alpha,7alpha,12alpha,26-Tetrahydroxy-5beta-cholestane + H2O + 2 Oxidized adrenal ferredoxin (R04807, EC 1.14.15.15). Catalysed by cholestanetriol 26-monooxygenase: 104164669.
7) 3alpha,7alpha,12alpha,26-Tetrahydroxy-5beta-cholestane <=> 3alpha,7alpha,12alpha-Trihydroxy-5beta-cholestan-26-al (R08759, EC 1.14.15.15). Catalysed by cholestanetriol 26-monooxygenase: 104164669.
8) 3alpha,7alpha,12alpha-Trihydroxy-5beta-cholestan-26-al => 3alpha,7alpha,12alpha-Trihydroxy-5beta-cholestanoate. 3alpha,7alpha,12alpha-Trihydroxy-5beta-cholestan-26-al + Oxygen + 2 H+ + 2 Reduced adrenal ferredoxin <=> 3alpha,7alpha,12alpha-Trihydroxy-5beta-cholestanoate + H2O + 2 Oxidized adrenal ferredoxin (R08761, EC 1.14.15.15). Catalysed by cholestanetriol 26-monooxygenase: 104164669.
9) 3alpha,7alpha,12alpha-Trihydroxy-5beta-cholestanoate => (25R)-3alpha,7alpha,12alpha-Trihydroxy-5beta-cholestan-26-oyl-CoA. Reaction R08733. No gene is listed for this step.
10) (25R)-3alpha,7alpha,12alpha-Trihydroxy-5beta-cholestan-26-oyl-CoA => (25S)-3alpha,7alpha,12alpha-Trihydroxy-5beta-cholestan-26-oyl-CoA. Reaction R08734. No gene is listed for this step.
11) (25S)-3alpha,7alpha,12alpha-Trihydroxy-5beta-cholestan-26-oyl-CoA => (24E)-3alpha,7alpha,12alpha-Trihydroxy-5beta-cholest-24-enoyl-CoA. (25S)-3alpha,7alpha,12alpha-Trihydroxy-5beta-cholestan-26-oyl-CoA + Acceptor <=> (24E)-3alpha,7alpha,12alpha-Trihydroxy-5beta-cholest-24-enoyl-CoA + Reduced acceptor (R08735, EC 1.17.99.3). Catalysed by 3alpha,7alpha,12alpha-trihydroxy-5beta-cholestanoyl-CoA 24-hydroxylase: ACOX2 (104154848).
12) (24E)-3alpha,7alpha,12alpha-Trihydroxy-5beta-cholest-24-enoyl-CoA => (24R,25R)-3alpha,7alpha,12alpha,24-Tetrahydroxy-5beta-cholestanoyl-CoA. Reaction R04813. No gene is listed for this step.
13) (24R,25R)-3alpha,7alpha,12alpha,24-Tetrahydroxy-5beta-cholestanoyl-CoA => 3alpha,7alpha,12alpha-Trihydroxy-5beta-24-oxocholestanoyl-CoA. Reaction R04812. No gene is listed for this step.
14) 3alpha,7alpha,12alpha-Trihydroxy-5beta-24-oxocholestanoyl-CoA => Choloyl-CoA. Propanoyl-CoA + Choloyl-CoA <=> CoA + 3alpha,7alpha,12alpha-Trihydroxy-5beta-24-oxocholestanoyl-CoA (R03719, EC 2.3.1.176). Catalysed by sterol carrier protein 2: 104160382.
15) Choloyl-CoA => Cholic acid. Choloyl-CoA + H2O <=> Cholic acid + CoA (R07296, EC 3.1.2.27). Catalysed by acyl-CoA thioesterase 8: ACOT8 (104155488).
16) From the product of step 2: 7alpha-Hydroxycholest-4-en-3-one => 7alpha-Hydroxy-5beta-cholestan-3-one. 7alpha-Hydroxy-5beta-cholestan-3-one + NADP+ <=> 7alpha-Hydroxycholest-4-en-3-one + NADPH + H+ (R04817, EC 1.3.1.3). Catalysed by 3-oxo-5-beta-steroid 4-dehydrogenase: 104167113.
17) 7alpha-Hydroxy-5beta-cholestan-3-one => 3alpha,7alpha-Dihydroxy-5beta-cholestane. Reaction R04818 or R04819. No gene is listed for this step.
18) 3alpha,7alpha-Dihydroxy-5beta-cholestane => 3alpha,7alpha,26-Trihydroxy-5beta-cholestane. 3alpha,7alpha-Dihydroxy-5beta-cholestane + Oxygen + 2 H+ + 2 Reduced adrenal ferredoxin <=> 3alpha,7alpha,26-Trihydroxy-5beta-cholestane + H2O + 2 Oxidized adrenal ferredoxin (R04806, EC 1.14.15.15). Catalysed by cholestanetriol 26-monooxygenase: 104164669.
19) 3alpha,7alpha,26-Trihydroxy-5beta-cholestane <=> 3alpha,7alpha-Dihydroxy-5beta-cholestan-26-al (R08758, EC 1.14.15.15). Catalysed by cholestanetriol 26-monooxygenase: 104164669.
20) 3alpha,7alpha-Dihydroxy-5beta-cholestan-26-al => 3alpha,7alpha-Dihydroxy-5beta-cholestanate. 3alpha,7alpha-Dihydroxy-5beta-cholestan-26-al + Oxygen + 2 H+ + 2 Reduced adrenal ferredoxin <=> 3alpha,7alpha-Dihydroxy-5beta-cholestanate + H2O + 2 Oxidized adrenal ferredoxin (R08760, EC 1.14.15.15). Catalysed by cholestanetriol 26-monooxygenase: 104164669.
21) 3alpha,7alpha-Dihydroxy-5beta-cholestanate => (25R)-3alpha,7alpha-Dihydroxy-5beta-cholestanoyl-CoA. Reaction R08738. No gene is listed for this step.
22) (25R)-3alpha,7alpha-Dihydroxy-5beta-cholestanoyl-CoA => (25S)-3alpha,7alpha-Dihydroxy-5beta-cholestanoyl-CoA. Reaction R08739. No gene is listed for this step.
23) (25S)-3alpha,7alpha-Dihydroxy-5beta-cholestanoyl-CoA => (24E)-3alpha,7alpha-Dihydroxy-5beta-cholest-24-enoyl-CoA. (25S)-3alpha,7alpha-Dihydroxy-5beta-cholestanoyl-CoA + Acceptor <=> (24E)-3alpha,7alpha-Dihydroxy-5beta-cholest-24-enoyl-CoA + Reduced acceptor (R08740, EC 1.17.99.3). Catalysed by 3alpha,7alpha,12alpha-trihydroxy-5beta-cholestanoyl-CoA 24-hydroxylase: ACOX2.
24) (24E)-3alpha,7alpha-Dihydroxy-5beta-cholest-24-enoyl-CoA => (24R,25R)-3alpha,7alpha,24-Trihydroxy-5beta-cholestanoyl-CoA. Reaction R04809. No gene is listed for this step.
25) (24R,25R)-3alpha,7alpha,24-Trihydroxy-5beta-cholestanoyl-CoA => 3alpha,7alpha-Dihydroxy-5beta-24-oxocholestanoyl-CoA. Reaction R04810. No gene is listed for this step.
26) 3alpha,7alpha-Dihydroxy-5beta-24-oxocholestanoyl-CoA => Chenodeoxycholoyl-CoA. Propanoyl-CoA + Chenodeoxycholoyl-CoA <=> CoA + 3alpha,7alpha-Dihydroxy-5beta-24-oxocholestanoyl-CoA (R04811, EC 2.3.1.176). Catalysed by sterol carrier protein 2: 104160382.
27) Chenodeoxycholoyl-CoA => Chenodeoxycholate. Chenodeoxycholate + CoA <=> Chenodeoxycholoyl-CoA + H2O (R03974, EC 3.1.2.27). Catalysed by acyl-CoA thioesterase 8: ACOT8.

## Further reactions
  Cholesterol => Cerebrosterol. Cholesterol + [Reduced NADPH---hemoprotein reductase] + Oxygen <=> Cerebrosterol + [Oxidized NADPH---hemoprotein reductase] + H2O (R07207, EC 1.14.14.25). Catalysed by cholesterol 24-hydroxylase: 104156050.
  Cerebrosterol => (24S)-Cholest-5-ene-3beta,7alpha,24-triol. Cerebrosterol + [Reduced NADPH---hemoprotein reductase] + Oxygen <=> (24S)-Cholest-5-ene-3beta,7alpha,24-triol + [Oxidized NADPH---hemoprotein reductase] + H2O (R07208, EC 1.14.14.26). Catalysed by 24-hydroxycholesterol 7alpha-hydroxylase: 104169301.
  (24S)-Cholest-5-ene-3beta,7alpha,24-triol => 7alpha,24-Dihydroxy-4-cholesten-3-one. (24S)-Cholest-5-ene-3beta,7alpha,24-triol + NAD+ <=> 7alpha,24-Dihydroxy-4-cholesten-3-one + NADH + H+ (R08721, EC 1.1.1.181). Catalysed by cholest-5-ene-3beta,7alpha-diol 3beta-dehydrogenase: HSD3B7.
  Cholesterol => 25-Hydroxycholesterol. Cholesterol + Reduced acceptor + Oxygen <=> 25-Hydroxycholesterol + Acceptor + H2O (R07218, EC 1.14.99.38). Catalysed by cholesterol 25-hydroxylase: CH25H (104166653).
  25-Hydroxycholesterol => Cholest-5-ene-3beta,7alpha,25-triol. 25-Hydroxycholesterol + [Reduced NADPH---hemoprotein reductase] + Oxygen <=> Cholest-5-ene-3beta,7alpha,25-triol + [Oxidized NADPH---hemoprotein reductase] + H2O (R07209, EC 1.14.14.29). Catalysed by 25/26-hydroxycholesterol 7alpha-hydroxylase: 104163502.
  Cholest-5-ene-3beta,7alpha,25-triol => 7alpha,25-Dihydroxy-4-cholesten-3-one. Cholest-5-ene-3beta,7alpha,25-triol + NAD+ <=> 7alpha,25-Dihydroxy-4-cholesten-3-one + NADH + H+ (R08723, EC 1.1.1.181). Catalysed by cholest-5-ene-3beta,7alpha-diol 3beta-dehydrogenase: HSD3B7.
  Cholesterol => Cholest-5-ene-3beta,26-diol. Cholesterol + Oxygen + 2 H+ + 2 Reduced adrenal ferredoxin <=> Cholest-5-ene-3beta,26-diol + H2O + 2 Oxidized adrenal ferredoxin (R08505, EC 1.14.15.15). Catalysed by cholestanetriol 26-monooxygenase: 104164669.
  Cholest-5-ene-3beta,26-diol => 7alpha,27-Dihydroxycholesterol. Cholest-5-ene-3beta,26-diol + [Reduced NADPH---hemoprotein reductase] + Oxygen <=> 7alpha,27-Dihydroxycholesterol + [Oxidized NADPH---hemoprotein reductase] + H2O (R07372, EC 1.14.14.23, 1.14.14.29). Catalysed by cholesterol 7alpha-monooxygenase: 104163021; 25/26-hydroxycholesterol 7alpha-hydroxylase: 104163502.
  7alpha,27-Dihydroxycholesterol => 7alpha,26-Dihydroxy-4-cholesten-3-one. 7alpha,27-Dihydroxycholesterol + NAD+ <=> 7alpha,26-Dihydroxy-4-cholesten-3-one + NADH + H+ (R08724, EC 1.1.1.181). Catalysed by cholest-5-ene-3beta,7alpha-diol 3beta-dehydrogenase: HSD3B7.
  3beta-Hydroxy-5-cholestenoate => 3beta,7alpha-Dihydroxy-5-cholestenoate. 3beta-Hydroxy-5-cholestenoate + Oxygen + NADPH + H+ <=> 3beta,7alpha-Dihydroxy-5-cholestenoate + NADP+ + H2O (R08727, EC 1.14.14.29). Catalysed by 25/26-hydroxycholesterol 7alpha-hydroxylase: 104163502.
  3beta,7alpha-Dihydroxy-5-cholestenoate => 7alpha-Hydroxy-3-oxo-4-cholestenoate. 3beta,7alpha-Dihydroxy-5-cholestenoate + NAD+ <=> 7alpha-Hydroxy-3-oxo-4-cholestenoate + NADH + H+ (R08728, EC 1.1.1.181). Catalysed by cholest-5-ene-3beta,7alpha-diol 3beta-dehydrogenase: HSD3B7.
  3alpha,7alpha-Dihydroxy-5beta-cholestane => 3alpha,7alpha,12alpha-Trihydroxy-5beta-cholestane. 3alpha,7alpha-Dihydroxy-5beta-cholestane + [Reduced NADPH---hemoprotein reductase] + Oxygen <=> 3alpha,7alpha,12alpha-Trihydroxy-5beta-cholestane + [Oxidized NADPH---hemoprotein reductase] + H2O (R07204, EC 1.14.14.139). Catalysed by sterol 12-alpha-hydroxylase: 104165126.
